Pathway: Folate biosynthesis - Methanosarcina mangrovi
KEGG pathway mmaj00790
Organism: Methanosarcina mangrovi (Prokaryotes > Archaea > Methanobacteriota > Methanosarcina)
Derived from the reference map by orthology, which does not show that the pathway is active here.
Only part of this genome's gene assignments is listed here.
Class: Metabolism > Metabolism of cofactors and vitamins

[Reactions]
- 6-(Hydroxymethyl)-7,8-dihydropterin => Dihydropteroate. 6-(Hydroxymethyl)-7,8-dihydropterin + 4-Aminobenzoate <=> Dihydropteroate + H2O (R03066, EC 2.5.1.15). Catalysed by dihydropteroate synthase: folP (ACSAZL_03975).
- 6-Hydroxymethyl-7,8-dihydropterin diphosphate => Dihydropteroate. 6-Hydroxymethyl-7,8-dihydropterin diphosphate + 4-Aminobenzoate <=> Diphosphate + Dihydropteroate (R03067, EC 2.5.1.15). Catalysed by dihydropteroate synthase: folP.
- 7,8-Dihydroneopterin 3'-triphosphate => 6-Carboxy-5,6,7,8-tetrahydropterin. 7,8-Dihydroneopterin 3'-triphosphate + H2O <=> 6-Carboxy-5,6,7,8-tetrahydropterin + Acetaldehyde + Triphosphate (R09959, EC 4.1.2.50). Catalysed by 6-pyruvoyltetrahydropterin/6-carboxytetrahydropterin synthase: queD (ACSAZL_00675).
- 7-Carboxy-7-carbaguanine => 7-Cyano-7-carbaguanine. 2 ATP + Ammonia + 7-Carboxy-7-carbaguanine <=> 2 AMP + 2 Diphosphate + 7-Cyano-7-carbaguanine (R09978, EC 6.3.4.20). Catalysed by 7-cyano-7-deazaguanine synthase: queC (ACSAZL_00660).
- 7,8-Dihydroneopterin 3'-triphosphate => 6-Pyruvoyltetrahydropterin. 7,8-Dihydroneopterin 3'-triphosphate <=> 6-Pyruvoyltetrahydropterin + Triphosphate (R04286, EC 4.2.3.12). Catalysed by 6-pyruvoyltetrahydropterin/6-carboxytetrahydropterin synthase: queD.
- GTP => (8S)-3',8-Cyclo-7,8-dihydroguanosine 5'-triphosphate. GTP + S-Adenosyl-L-methionine + Reduced acceptor <=> (8S)-3',8-Cyclo-7,8-dihydroguanosine 5'-triphosphate + 5'-Deoxyadenosine + L-Methionine + Acceptor (R09394, EC 4.1.99.22). Catalysed by GTP 3',8-cyclase: moaA (ACSAZL_20045).
- (8S)-3',8-Cyclo-7,8-dihydroguanosine 5'-triphosphate => Precursor Z. (8S)-3',8-Cyclo-7,8-dihydroguanosine 5'-triphosphate + H2O <=> Precursor Z + Diphosphate (R11372, EC 4.6.1.17). Catalysed by cyclic pyranopterin monophosphate synthase: moaC (ACSAZL_14965).
- GTP => 7,8-Dihydroneopterin 2',3'-cyclic phosphate. GTP + H2O <=> 7,8-Dihydroneopterin 2',3'-cyclic phosphate + Formate + Diphosphate (R10348, EC 3.5.4.39). Catalysed by GTP cyclohydrolase IV: mptA (ACSAZL_21240).
